Organism: Pseudomonas caspiana. Proteins placed by automatic annotation (unreviewed entries).

Sub-pathway: CDP-diacylglycerol from sn-glycerol 3-phosphate
Step 1 of 3: glycerol-3-phosphate 1-O-acyltransferase (EC 2.3.1.15). Genes: plsB (AUC60_25170, A0A1Y3NX45)
  sn-glycerol 3-phosphate + an acyl-CoA = a 1-acyl-sn-glycero-3-phosphate + CoA [RHEA:15325]
Step 3 of 3: phosphatidate cytidylyltransferase (EC 2.7.7.41). Genes: AUC60_24710 (A0A1Y3NU38)
  a 1,2-diacyl-sn-glycero-3-phosphate + CTP + H(+) = a CDP-1,2-diacyl-sn-glycerol + diphosphate [RHEA:16229]

Pathway: CDP-diacylglycerol biosynthesis (phospholipid metabolism) in Pseudomonas caspiana.
